Organism: Bradyrhizobium canariense. Proteins placed by automatic annotation (unreviewed entries).

Sub-pathway: iminoaspartate from L-aspartate (dehydrogenase route)
Step 1 of 1: aspartate dehydrogenase (EC 1.4.1.21). Genes: nadX (SAMN05444158_2957, A0A1H1UGS3), nadX (SAMN05444158_6857, A0A1H2B7A3)
  L-aspartate + NAD(+) + H2O = oxaloacetate + NH4(+) + NADH + H(+) [RHEA:11788]
  L-aspartate + NADP(+) + H2O = oxaloacetate + NH4(+) + NADPH + H(+) [RHEA:11784]

Sub-pathway: iminoaspartate from L-aspartate (oxidase route)
Step 1 of 1: L-aspartate oxidase (EC 1.4.3.16). Genes: SAMN05444158_6758 (A0A1H2B3G0)
  L-aspartate + O2 = iminosuccinate + H2O2 [RHEA:25876]

Sub-pathway: nicotinate D-ribonucleotide from nicotinate
Step 1 of 1: nicotinate phosphoribosyltransferase (EC 6.3.4.21). Genes: pncB (SAMN05444158_2966, A0A1H1UHX8)
  5-phospho-alpha-D-ribose 1-diphosphate + nicotinate + ATP + H2O = nicotinate beta-D-ribonucleotide + ADP + phosphate + diphosphate [RHEA:36163]

Sub-pathway: quinolinate from L-kynurenine
Step 2 of 3: kynureninase (EC 3.7.1.3). Genes: kynU (SAMN05444158_7304, A0A1H2BLN7)
  3-hydroxy-L-kynurenine + H2O = 3-hydroxyanthranilate + L-alanine + H(+) [RHEA:25143]
  L-kynurenine + H2O = anthranilate + L-alanine + H(+) [RHEA:16813]

Sub-pathway: quinolinate from iminoaspartate
Step 1 of 1: quinolinate synthase (EC 2.5.1.72). Genes: nadA (SAMN05444158_6759, A0A1H2B3B5)
  iminosuccinate + dihydroxyacetone phosphate = quinolinate + phosphate + 2 H2O + H(+) [RHEA:25888]

Sub-pathway: nicotinate D-ribonucleotide from quinolinate
Step 1 of 1: nicotinate-nucleotide diphosphorylase (carboxylating) (EC 2.4.2.19). Genes: SAMN05444158_6757 (A0A1H2B456)
  nicotinate beta-D-ribonucleotide + CO2 + diphosphate = quinolinate + 5-phospho-alpha-D-ribose 1-diphosphate + 2 H(+) [RHEA:12733]

Sub-pathway: deamido-NAD(+) from nicotinate D-ribonucleotide
Step 1 of 1: nicotinate-nucleotide adenylyltransferase (EC 2.7.7.18). Genes: nadD (SAMN05444158_4981, A0A1H1YT06)
  nicotinate beta-D-ribonucleotide + ATP + H(+) = deamido-NAD(+) + diphosphate [RHEA:22860]

Sub-pathway: NAD(+) from deamido-NAD(+) (L-Gln route)
Step 1 of 1: NAD(+) synthase (glutamine-hydrolyzing) (EC 6.3.5.1). Genes: nadE (SAMN05444158_2053, A0A1H1S749)
  deamido-NAD(+) + L-glutamine + ATP + H2O = L-glutamate + AMP + diphosphate + NAD(+) + H(+) [RHEA:24384]

Pathway: NAD(+) biosynthesis (cofactor biosynthesis) in Bradyrhizobium canariense.
